Cell cycle organisation > organellar DNA replication > RNA primer removal > mitochondrial RNA exonuclease
Chenopodium quinoa, MapMan bin assignment (PLAZA 5.0)

Identifier: 13.5.6.2
Parent bin: Cell cycle organisation > organellar DNA replication > RNA primer removal

Genes assigned to this bin (2):
- AUR62002375
- AUR62023806
